MapMan bin: Cell wall organisation > sporopollenin > exine wall formation
Species: Acer truncatum
Database: MapMan bin assignment (PLAZA 5.0)
Identifier: 21.8.3
Parent bin: Cell wall organisation > sporopollenin
Child terms with annotated genes: Cell wall organisation > sporopollenin > exine wall formation > exine patterning factor (DEX1) (1); Cell wall organisation > sporopollenin > exine wall formation > exine patterning factor (NEF1) (1); Cell wall organisation > sporopollenin > exine wall formation > primexine deposition factor (NPU) (1)

Cell wall organisation > sporopollenin > exine wall formation > exine patterning factor (DEX1) (1):
- Atru.chr8.2151

Cell wall organisation > sporopollenin > exine wall formation > exine patterning factor (NEF1) (1):
- Atru.chr12.1443

Cell wall organisation > sporopollenin > exine wall formation > primexine deposition factor (NPU) (1):
Atru.chr8.2386
